Organism: Xanthomarina maritima. Proteins placed by automatic annotation (unreviewed entries).

Sub-pathway: (S)-tetrahydrodipicolinate from L-aspartate
Step 1 of 4: aspartate kinase (EC 2.7.2.4). Genes: FVF61_13690 (A0A5D0G3E0)
  L-aspartate + ATP = 4-phospho-L-aspartate + ADP [RHEA:23776]
Step 2 of 4: aspartate-semialdehyde dehydrogenase (EC 1.2.1.11). Genes: asd (FVF61_00705, A0A5D0GMP5)
  L-aspartate 4-semialdehyde + phosphate + NADP(+) = 4-phospho-L-aspartate + NADPH + H(+) [RHEA:24284]
Step 3 of 4: 4-hydroxy-tetrahydrodipicolinate synthase (EC 4.3.3.7). Genes: dapA (FVF61_04980, A0A5D0GE72)
  L-aspartate 4-semialdehyde + pyruvate = (2S,4S)-4-hydroxy-2,3,4,5-tetrahydrodipicolinate + H2O + H(+) [RHEA:34171]
Step 4 of 4: 4-hydroxy-tetrahydrodipicolinate reductase (EC 1.17.1.8). Genes: dapB (FVF61_09510, A0A5D0G5E9)
  (S)-2,3,4,5-tetrahydrodipicolinate + NAD(+) + H2O = (2S,4S)-4-hydroxy-2,3,4,5-tetrahydrodipicolinate + NADH + H(+) [RHEA:35323]
  (S)-2,3,4,5-tetrahydrodipicolinate + NADP(+) + H2O = (2S,4S)-4-hydroxy-2,3,4,5-tetrahydrodipicolinate + NADPH + H(+) [RHEA:35331]

Sub-pathway: DL-2,6-diaminopimelate from LL-2,6-diaminopimelate
Step 1 of 1: diaminopimelate epimerase (EC 5.1.1.7). Genes: dapF (FVF61_04865, A0A5D0GI48)
  (2S,6S)-2,6-diaminopimelate = meso-2,6-diaminopimelate [RHEA:15393]

Sub-pathway: L-lysine from DL-2,6-diaminopimelate
Step 1 of 1: diaminopimelate decarboxylase (EC 4.1.1.20). Genes: lysA (FVF61_04470, A0A5D0GEY8)
  meso-2,6-diaminopimelate + H(+) = L-lysine + CO2 [RHEA:15101]

Pathway: L-lysine biosynthesis via DAP pathway (amino-acid biosynthesis) in Xanthomarina maritima.
